Organism: Marchantia polymorpha
Source: MapMan bin assignment (PLAZA 5.0)

Genes assigned to this bin (1):
- Mapoly0058s0015

MapMan bin: Nutrient uptake > metal homeostasis > copper > uptake transport > copper chaperone (CCH)
Identifier: 25.4.3.2.2
Parent bin: Nutrient uptake > metal homeostasis > copper > uptake transport
